Organism: Streptomyces alboniger. Proteins placed by automatic annotation (unreviewed entries).

Member: ribonucleoside-diphosphate reductase (EC 1.17.4.1). Genes: CP975_23805 (A0A5J6HL10), CP975_23800 (A0A5J6HT37)
  a 2'-deoxyribonucleoside 5'-diphosphate + [thioredoxin]-disulfide + H2O = a ribonucleoside 5'-diphosphate + [thioredoxin]-dithiol [RHEA:23252]

Pathway: DNA replication (genetic information processing) in Streptomyces alboniger.
